A KEGG organism pathway
Organism: Rathayibacter rathayi (Prokaryotes > Bacteria > Actinomycetota > Rathayibacter)
The steps and any description are KEGG's general ones. This genome's genes are matched to them by orthology.

## Reactions
  trans-Cinnamate => cis-3-(3-Carboxyethenyl)-3,5-cyclohexadiene-1,2-diol. trans-Cinnamate + Oxygen + NADH + H+ <=> cis-3-(3-Carboxyethenyl)-3,5-cyclohexadiene-1,2-diol + NAD+ (R06783, EC 1.14.12.19). Catalysed by 3-phenylpropionate/trans-cinnamate dioxygenase ferredoxin component: C1O28_05650.
  4-Hydroxy-2-oxopentanoate => Acetaldehyde. Acetaldehyde + Pyruvate <=> 4-Hydroxy-2-oxopentanoate (R00750, EC 4.1.3.39). Catalysed by 4-hydroxy 2-oxovalerate aldolase: C1O28_07930.
  2-(1,2-Epoxy-1,2-dihydrophenyl)acetyl-CoA <=> 2-Oxepin-2(3H)-ylideneacetyl-CoA (R09837, EC 5.3.3.18). Catalysed by 2-(1,2-epoxy-1,2-dihydrophenyl)acetyl-CoA isomerase: C1O28_01325.
  3-Oxo-5,6-dehydrosuberyl-CoA => 5-Carboxy-2-pentenoyl-CoA. 3-Oxo-5,6-dehydrosuberyl-CoA + CoA <=> 5-Carboxy-2-pentenoyl-CoA + Acetyl-CoA (R09839, EC 2.3.1.223). Catalysed by 2-(1,2-epoxy-1,2-dihydrophenyl)acetyl-CoA isomerase: C1O28_01325.
  Phenylpropanoate => cis-3-(Carboxy-ethyl)-3,5-cyclo-hexadiene-1,2-diol. Phenylpropanoate + Oxygen + NADH + H+ <=> cis-3-(Carboxy-ethyl)-3,5-cyclo-hexadiene-1,2-diol + NAD+ (R06782, EC 1.14.12.19). Catalysed by 3-phenylpropionate/trans-cinnamate dioxygenase ferredoxin component: C1O28_05650.
  Phenylpyruvate <=> L-Phenylalanine. L-Phenylalanine + 2-Oxoglutarate <=> Phenylpyruvate + L-Glutamate (R00694, EC 2.6.1.1, 2.6.1.9). Catalysed by aspartate aminotransferase: C1O28_01950, C1O28_10490; histidinol-phosphate aminotransferase: C1O28_04250, hisC (C1O28_14775).
  2-Phenylacetamide => Phenylacetic acid. 2-Phenylacetamide + H2O <=> Phenylacetic acid + Ammonia (R02540, EC 3.5.1.4). Catalysed by amidase: C1O28_03325, C1O28_06980.

## Compounds on the reference map, across all species
Pyruvate; Acetyl-CoA; Succinate; L-Phenylalanine; L-Tyrosine; Acetaldehyde; Succinyl-CoA; Fumarate; Phenylpyruvate; trans-Cinnamate; Benzoyl-CoA; Phenylacetyl-CoA; 2-Hydroxy-2,4-pentadienoate; Phenylacetaldehyde; 4-Hydroxyphenylacetate; 3-(2-Hydroxyphenyl)propanoate; trans-2-Hydroxycinnamate; alpha-Oxo-benzeneacetic acid; 3-Oxoadipyl-CoA; D-Phenylalanine; 2-Phenylacetamide; 2-Hydroxy-3-phenylpropenoate; N-Acetyl-L-phenylalanine; 4-Hydroxy-2-oxopentanoate; 3-(2,3-Dihydroxyphenyl)propanoate; Phenylacetylglutamine; 2-Hydroxy-6-oxonona-2,4-diene-1,9-dioate; Phenethylamine; 3-Hydroxyphenylacetate; Phenylacetylglycine; Phenyllactate; Phenylpropanoate; 2-Hydroxyphenylacetate; Phenylethyl alcohol; 2,6-Dihydroxyphenylacetate; Phenylacetic acid; 3-(3-Hydroxyphenyl)propanoic acid; cis-3-(Carboxy-ethyl)-3,5-cyclo-hexadiene-1,2-diol; trans-3-Hydroxycinnamate; cis-3-(3-Carboxyethenyl)-3,5-cyclohexadiene-1,2-diol; trans-2,3-Dihydroxycinnamate; 2-Hydroxy-6-ketononatrienedioate; 5-Carboxy-2-pentenoyl-CoA; (3S)-3-Hydroxyadipyl-CoA; Phenylglyoxylyl-CoA; 3-Oxo-5,6-dehydrosuberyl-CoA; 3-Oxo-5,6-dehydrosuberyl-CoA semialdehyde; 2-Oxepin-2(3H)-ylideneacetyl-CoA; 2-(1,2-Epoxy-1,2-dihydrophenyl)acetyl-CoA; Polyporic acid; Ascocorynin

This pathway is Phenylalanine metabolism - Rathayibacter rathayi.
KEGG pathway rry00360
Class: Metabolism > Amino acid metabolism

## Related pathways
  Glycolysis / Gluconeogenesis; Citrate cycle (TCA cycle); Tyrosine metabolism; Benzoate degradation; Phenylalanine, tyrosine and tryptophan biosynthesis; Styrene degradation
